# Oxidative phosphorylation - Stakelama tenebrarum
KEGG pathway spzr00190
Organism: Stakelama tenebrarum (Prokaryotes > Bacteria > Alphaproteobacteria > Stakelama)
The steps and any description are KEGG's general ones. This genome's genes are matched to them by orthology.
Class: Metabolism > Energy metabolism

Reactions:
* Succinate + Quinone => Fumarate + Hydroquinone. Quinone + Succinate <=> Hydroquinone + Fumarate (R02164, EC 1.3.5.1). Catalysed by succinate dehydrogenase flavoprotein subunit: G5C33_18005; succinate dehydrogenase iron-sulfur subunit: G5C33_17995; succinate dehydrogenase cytochrome b subunit: sdhC (G5C33_18015); succinate dehydrogenase membrane anchor subunit: sdhD (G5C33_18010).
* Ubiquinone + NADH + H+ => Ubiquinol + NAD+. Ubiquinone + NADH + H+ + 4 H+ <=> Ubiquinol + NAD+ + 4 H+ (R11945, EC 7.1.1.2). Catalysed by NADH-quinone oxidoreductase subunit A: G5C33_12485; NADH-quinone oxidoreductase subunit B: G5C33_12480; NADH-quinone oxidoreductase subunit C: G5C33_12470; NADH-quinone oxidoreductase subunit D: G5C33_12465; NADH-quinone oxidoreductase subunit E: G5C33_12460; NADH-quinone oxidoreductase subunit F: nuoF (G5C33_12450); NADH-quinone oxidoreductase subunit G: G5C33_12430; NADH-quinone oxidoreductase subunit H: nuoH (G5C33_12425); NADH-quinone oxidoreductase subunit I: nuoI (G5C33_12415); NADH-quinone oxidoreductase subunit J: G5C33_12410; NADH-quinone oxidoreductase subunit K: nuoK (G5C33_12405); NADH-quinone oxidoreductase subunit L: nuoL (G5C33_12400); NADH-quinone oxidoreductase subunit M: G5C33_12395; NADH-quinone oxidoreductase subunit N: nuoN (G5C33_12390).

Other genes on the map:
* petA (G5C33_04540): ubiquinol-cytochrome c reductase iron-sulfur subunit [K00411; EC 7.1.1.8]
* G5C33_04545: cytochrome b/b6 [K00412]
* G5C33_04550: cytochrome c1 [K00413]
* G5C33_00100: protoheme IX farnesyltransferase [K02257; EC 2.5.1.141]
* G5C33_10860: cytochrome-c oxidase [K02300]
* G5C33_00115: cytochrome c oxidase subunit 3 [K02276; EC 7.1.1.9]
* ctaD (G5C33_00085): cytochrome c oxidase subunit I [K02274; EC 7.1.1.9]
* G5C33_05820: cytochrome ubiquinol oxidase subunit I [K15408; EC 7.1.1.9]
* coxB (G5C33_00080): cytochrome c oxidase subunit II [K02275; EC 7.1.1.9]
* G5C33_05825: c-type cytochrome [K02275; EC 7.1.1.9]
* G5C33_00110: cytochrome c oxidase assembly protein [K02258]
* G5C33_07280: heme A synthase [K02259; EC 1.17.99.9]
* ccoN (G5C33_18225): cytochrome-c oxidase, cbb3-type subunit I [K00404; EC 7.1.1.9]
* ccoO (G5C33_18230): cytochrome-c oxidase, cbb3-type subunit II [K00405]
* G5C33_18235: cbb3-type cytochrome c oxidase subunit 3 [K00407]
* ccoP (G5C33_18240): cytochrome-c oxidase, cbb3-type subunit III [K00406]
* G5C33_10855: cytochrome o ubiquinol oxidase subunit III [K02299]
* G5C33_10850: cytochrome ubiquinol oxidase subunit I [K02298; EC 7.1.1.3]
* G5C33_10845: ubiquinol oxidase subunit II [K02297; EC 7.1.1.3]
* G5C33_06105: cytochrome bd-I ubiquinol oxidase subunit CydA [K00425; EC 7.1.1.7]
* cydB (G5C33_06100): cytochrome d ubiquinol oxidase subunit II [K00426; EC 7.1.1.7]
* cydX (G5C33_06095): cytochrome bd-I oxidase subunit CydX [K00424; EC 7.1.1.7]
* G5C33_00645: cytochrome c family protein [K08738]
* G5C33_05830: c-type cytochrome [K08738]
* G5C33_03065: F0F1 ATP synthase subunit alpha [K02111; EC 7.1.2.2, 7.2.2.1]
* G5C33_05240: F0F1 ATP synthase subunit alpha [K02111; EC 7.1.2.2, 7.2.2.1]
* G5C33_03035: F0F1 ATP synthase subunit beta [K02112; EC 7.1.2.2, 7.2.2.1]
* atpD (G5C33_05225): F0F1 ATP synthase subunit beta [K02112; EC 7.1.2.2, 7.2.2.1]
* G5C33_03070: F0F1 ATP synthase subunit gamma [K02115]
* G5C33_03075: hypothetical protein [K02115]
* G5C33_05235: F0F1 ATP synthase subunit gamma [K02115]
* G5C33_05245: F0F1 ATP synthase subunit delta [K02113]
* G5C33_03040: F0F1 ATP synthase subunit epsilon [K02114]
* G5C33_05220: ATP synthase F1 subunit epsilon [K02114]
* G5C33_03050: F0F1 ATP synthase subunit A [K02108]
* G5C33_05130: F0F1 ATP synthase subunit A [K02108]
* G5C33_03060: hypothetical protein [K02109]
* G5C33_05140: ATPase [K02109]
* G5C33_05145: hypothetical protein [K02109]
* G5C33_03055: F0F1 ATP synthase subunit C [K02110]
* G5C33_05135: F0F1 ATP synthase subunit C [K02110]
* ppa (G5C33_17295): inorganic diphosphatase [K01507; EC 3.6.1.1]
* G5C33_11370: RNA degradosome polyphosphate kinase [K00937; EC 2.7.4.1]

Modules complete in this genome:
* Cytochrome c oxidase, cbb3-type (M00156)
* Cytochrome bd ubiquinol oxidase (M00153)
* NADH:quinone oxidoreductase, prokaryotes (M00144)
* Succinate dehydrogenase, prokaryotes (M00149)
* Cytochrome bc1 complex respiratory unit (M00151)
* Cytochrome c oxidase, prokaryotes (M00155)
* Cytochrome o ubiquinol oxidase (M00417)
* F-type ATPase, prokaryotes and chloroplasts (M00157)
